AGORA2 Fusobacterium nucleatum subsp polymorphum ATCC 10953: Exchange/demand reaction
Organism: Fusobacterium nucleatum subsp polymorphum ATCC 10953
180 reactions and 116 genes.

1. Demand for ATP, Cytosolic (DM_atp_c_)
   ATP + Water -> ADP + proton + hydrogenphosphate  (cytosol)

2. DNA replication (dreplication)
   -> DNA replication  (cytosol)
   Genes: FNP_RS06665 and FNP_RS03245 and (FNP_RS07465 or FNP_RS01080 or dnaG [WP_005896132.1]) and FNP_RS06535 and (FNP_RS00135 or FNP_RS12070) and (gyrB [WP_005895130.1] or FNP_RS09540) and unknown gene and FNP_RS04305 and (topA [WP_005896639.1] or FNP_RS06235) and unknown gene and FNP_RS11145 and (FNP_RS09520 or AT688_RS00005 [WP_005895138.1]) and (AT688_RS04365 [WP_005896160.1] or FNP_RS07400) and unknown genes and (FNP_RS09545 or gyrA [WP_005895128.1]) and unknown genes and (FNP_RS00780 or FNP_RS01285) and FNP_RS10785 and (FNP_RS01235 or FNP_RS00675) and FNP_RS02880 and unknown gene

3. Protein biosynthesis (pbiosynthesis)
   -> Protein biosynthesis  (cytosol)
   Genes: unknown gene and FNP_RS04680 and FNP_RS04690 and FNP_RS04750 and FNP_RS06485 and FNP_RS04745 and FNP_RS04720 and FNP_RS07315 and FNP_RS01550 and FNP_RS04640 and (FNP_RS02240 or fmt [WP_005898131.1]) and FNP_RS09560 and FNP_RS11155 and FNP_RS04735 and FNP_RS07310 and FNP_RS04685 and FNP_RS09015 and FNP_RS10225 and unknown gene and FNP_RS04740 and FNP_RS02890 and FNP_RS09920 and FNP_RS00460 and FNP_RS04715 and FNP_RS07885 and FNP_RS04695 and FNP_RS04705 and FNP_RS08075 and FNP_RS04670 and FNP_RS00470 and FNP_RS07895 and FNP_RS07225 and FNP_RS09555 and FNP_RS04810 and FNP_RS07290 and FNP_RS10050 and FNP_RS09925 and FNP_RS01360 and FNP_RS07880 and FNP_RS00570 and FNP_RS09915 and FNP_RS09890 and FNP_RS09515 and FNP_RS10770 and (FNP_RS10235 or tilS [WP_005894765.1]) and FNP_RS07305 and FNP_RS04710 and FNP_RS02895 and FNP_RS08080 and FNP_RS04725 and FNP_RS04675 and FNP_RS09115 and FNP_RS10995 and FNP_RS09000 and FNP_RS00710 and FNP_RS04730 and FNP_RS00325 and FNP_RS06475 and FNP_RS10885 and FNP_RS04765 and FNP_RS10890 and FNP_RS03700 and FNP_RS07900 and FNP_RS01935 and FNP_RS04760 and FNP_RS01485 and FNP_RS09355 and FNP_RS03285 and FNP_RS04755 and FNP_RS02900 and FNP_RS07300 and FNP_RS04635 and FNP_RS09005 and FNP_RS04665 and FNP_RS05005 and FNP_RS04700 and FNP_RS00100

4. RNA transcription (rtranscription)
   -> RNA transcription  (cytosol)
   Genes: FNP_RS09935 and unknown gene and (rnpA [WP_005895157.1] or FNP_RS09510) and FNP_RS09975 and unknown genes and FNP_RS08140 and unknown gene and FNP_RS08350 and FNP_RS07295 and FNP_RS09930 and (rnc [WP_005895511.1] or FNP_RS08830) and (FNP_RS07460 or rpoD [WP_005896134.1] or AT688_RS12290 [WP_005896705.1])

Boundary reactions, cytosol, leaves the system: 4-Hydroxy-benzyl alcohol; 5-deoxyribose; 5-Methylthio-D-ribose; S-Adenosyl-4-methylthio-2-oxobutanoate; Sodium; Biotin; 5-Deoxyadenosine; KDO(2)-lipid IV(A) with laurate; [ThiS protein].

Boundary reactions, cytosol, both ways: 4,5-dihydroxy-2,3-pentanedione; Produced biomass; Sulfur; Thiocarboxy-[ThiS protein].

Boundary reactions, extracellular space, both ways: 1,5-Diaminopentane; meso-2,6-Diaminoheptanedioate; 2-Demethylmenaquinone 8; 4-Aminobutanoate; 7-Aminoclonazepam; chenodeoxycholate; L-cysteate(1-); Acetate; Acetoacetate; Acetaldehyde; N-acetyl-D-glucosamine; Adenine; Adenosylcobalamin; D-alanine; L-alanine; L-alanyl-L-aspartate; L-alanyl-L-glutamine; L-alanyl-L-glutamate; L-alanylglycine; L-alanyl-L-histidine; L-alanyl-L-leucine; L-alanyl-L-threonine; 7-Amino Nitrozepam; Arbutin; L-arginine; L-asparagine; arsenite; arsenate; L-aspartate; Biotin; butanol; Butyrate; butanesulfonate; calcium(2+); Cadmium; L-cysteinylglycine; Chloramphenicol; Cholate; chorismate; cholesterol; Citrate; Chloride; Carbon dioxide; Co2+; chromate; Cu2+; L-cysteine; Clonazepam; deoxycholic acid; glycochenodeoxycholate; 2-deoxy-D-ribose; Ethanolamine; ethanesulfonate; Ethanol; Fe3+; Folate; Formate; D-Fructose; Fumarate; D-Galactose; galactitol; D-Glucosamine; glycocholate; D-glucose; L-glutamine; L-glutamate; Glutarate; Glycine; Glycyl-L-asparagine; Glycyl-L-aspartate; glycine betaine; Glycerol; Gly-Cys; Glycyl-L-glutamine; Glycyl-L-glutamate; Glycylleucine; Glycyl-L-methionine; Glycylphenylalanine; Glycylproline; Glycyl-L-tyrosine; proton; Water; Hydrogen sulfide; hexanesulfonate; Hg2+; L-histidine; Hypoxanthine; L-isoleucine; Indole; Isethionic acid; potassium; D-lactate; L-lactate; L-leucine; L-lysine; Maltose; D-Mannose; mannotriose (beta-1,4); methanol; D-Methionine; L-methionine; L-methionyl-L-alanine; L-methionine-R-sulfoxide; L-Methionine Sulfoxide; magnesium; Mn2+; D-Mannitol; 3-(n-Morpholino)Propanesulfonic Acid; Menaquinone 7; Menaquinone 8; methanesulfonate; Sodium; Nicotinate; Nicotinamide; Nitrosochloramphenicol; Ammonium; Nitrite; Nitrate; Nitrazepam, Benzalin, Neozepam; O2; octadecanoate (n-C18:0); Ornithine; Lead; p-Cresol; L-phenylalanine; Protoheme; Phenol; hydrogenphosphate; Pimelate; (R)-Pantothenate; Propionate; L-proline; Putrescine; Pyridoxal; Pyridoxal 5-phosphate; Pyruvate; D-ribose; Riboflavin; Salicin; D-glucitol; L-serine; Siroheme; sulfate; Spermidine; Stachyose; Succinate; Sucrose; sulfoacetate; Taurine; taurocholate.

Boundary reactions, extracellular space, both ways: taurochenodeoxycholate; Taurodeoxycholic acid; Thiamin; L-threonine; Thymidine; Trehalose; L-tryptophan; tetradecanoate (n-C14:0); L-tyrosine; uracil; Urea; L-valine; Zinc.